Quorum sensing - Halomonas chromatireducens
KEGG pathway hco02024
Organism: Halomonas chromatireducens (Prokaryotes > Bacteria > other Gammaproteobacteria > Halomonas)
The steps and any description are KEGG's general ones. This genome's genes are matched to them by orthology.
Class: Cellular Processes > Cellular community - prokaryotes

Interactions and regulation (reference wiring, genes placed by orthology):
- glrK_1 activates qseF by phosphorylation.
- luxS is linked to R-THMF (relation type not given).

Genes:
- ribA (LOKO_01656): GTP cyclohydrolase-2 [K01497; EC 3.5.4.25]
- aroF_1 (LOKO_02086): Phospho-2-dehydro-3-deoxyheptonate aldolase, Tyr-sensitive [K01626; EC 2.5.1.54]
- aroF_2 (LOKO_02955): Phospho-2-dehydro-3-deoxyheptonate aldolase, Tyr-sensitive [K01626; EC 2.5.1.54]
- trpE (LOKO_00899): Anthranilate synthase component 1 [K01657; EC 4.1.3.27]
- trpG (LOKO_00901): Anthranilate synthase component 2 [K01658; EC 4.1.3.27]
- lcfB_2 (LOKO_01120): Long-chain-fatty-acid--CoA ligase [K01897; EC 6.2.1.3]
- fadD_2 (LOKO_02599): Long-chain-fatty-acid--CoA ligase [K01897; EC 6.2.1.3]
- fadD_3 (LOKO_03639): Long-chain-fatty-acid--CoA ligase [K01897; EC 6.2.1.3]
- lptB_1 (LOKO_00016): Lipopolysaccharide export system ATP-binding protein LptB [K01995]
- lptB_2 (LOKO_00995): Lipopolysaccharide export system ATP-binding protein LptB [K01995]
- lptB_3 (LOKO_01004): Lipopolysaccharide export system ATP-binding protein LptB [K01995]
- tcyC (LOKO_02170): L-cystine import ATP-binding protein TcyC [K01995]
- livF_1 (LOKO_00015): High-affinity branched-chain amino acid transport ATP-binding protein LivF [K01996]
- livF_2 (LOKO_00996): High-affinity branched-chain amino acid transport ATP-binding protein LivF [K01996]
- livF_3 (LOKO_01003): High-affinity branched-chain amino acid transport ATP-binding protein LivF [K01996]
- livF_4 (LOKO_02169): High-affinity branched-chain amino acid transport ATP-binding protein LivF [K01996]
- livH_1 (LOKO_00014): High-affinity branched-chain amino acid transport system permease protein LivH [K01997]
- livH_2 (LOKO_00999): High-affinity branched-chain amino acid transport system permease protein LivH [K01997]
- livH_3 (LOKO_01007): High-affinity branched-chain amino acid transport system permease protein LivH [K01997]
- livH_4 (LOKO_01650): High-affinity branched-chain amino acid transport system permease protein LivH [K01997]
- livH_5 (LOKO_02167): High-affinity branched-chain amino acid transport system permease protein LivH [K01997]
- LOKO_00013: leucine/isoleucine/valine transporter permease subunit [K01998]
- LOKO_01000: leucine/isoleucine/valine transporter permease subunit [K01998]
- LOKO_01006: leucine/isoleucine/valine transporter permease subunit [K01998]
- LOKO_01649: hypothetical protein [K01998]
- LOKO_02166: leucine/isoleucine/valine transporter permease subunit [K01998]
- braC (LOKO_00012): Leucine-, isoleucine-, valine-, threonine-, and alanine-binding protein precursor [K01999]
- LOKO_00998: hypothetical protein [K01999]
- LOKO_01005: hypothetical protein [K01999]
- LOKO_01651: hypothetical protein [K01999]
- LOKO_01652: Receptor family ligand binding region [K01999]
- LOKO_02168: hypothetical protein [K01999]
- gsiA_1 (LOKO_00224): peptide/nickel transport system ATP-binding protein [K02031, K02032]
- gsiA_2 (LOKO_01633): peptide/nickel transport system ATP-binding protein [K02031, K02032]
- oppD (LOKO_01749): peptide/nickel transport system ATP-binding protein [K02031]
- oppF (LOKO_01750): peptide/nickel transport system ATP-binding protein [K02032]
- dppB_1 (LOKO_00222): peptide/nickel transport system permease protein [K02033]
- dppB_2 (LOKO_01631): peptide/nickel transport system permease protein [K02033]
- gsiC (LOKO_01747): peptide/nickel transport system permease protein [K02033]
- dppC_1 (LOKO_00223): peptide/nickel transport system permease protein [K02034]
- dppC_2 (LOKO_01632): peptide/nickel transport system permease protein [K02034]
- gsiD (LOKO_01748): peptide/nickel transport system permease protein [K02034]
- appA_1 (LOKO_00221): peptide/nickel transport system substrate-binding protein [K02035]
- hbpA (LOKO_00584): peptide/nickel transport system substrate-binding protein [K02035]
- dppA (LOKO_01746): peptide/nickel transport system substrate-binding protein [K02035]
- potA_3 (LOKO_02397): putative spermidine/putrescine transport system ATP-binding protein [K02052]
- potA_4 (LOKO_02463): putative spermidine/putrescine transport system ATP-binding protein [K02052]
- ydcV_1 (LOKO_00595): putative spermidine/putrescine transport system permease protein [K02053]
- ydcV_2 (LOKO_02460): putative spermidine/putrescine transport system permease protein [K02053]
- potH_1 (LOKO_00594): putative spermidine/putrescine transport system permease protein [K02054]
- potH_2 (LOKO_02461): putative spermidine/putrescine transport system permease protein [K02054]
- potD_1 (LOKO_00593): putative spermidine/putrescine transport system substrate-binding protein [K02055]
- LOKO_02462: putative spermidine/putrescine transport system substrate-binding protein [K02055]
- flhC (LOKO_02772): flagellar transcriptional activator FlhC [K02402]
- flhD (LOKO_02773): flagellar transcriptional activator FlhD [K02403]
- LOKO_01175: preprotein translocase subunit SecA [K03070; EC 7.4.2.8]
- secB (LOKO_01056): preprotein translocase subunit SecB [K03071]
- secG (LOKO_03423): preprotein translocase subunit SecG [K03075]
- ffh (LOKO_03283): Signal recognition particle protein [K03106; EC 3.6.5.4]
- ftsY (LOKO_03015): fused signal recognition particle receptor [K03110]
- yidC (LOKO_01089): YidC/Oxa1 family membrane protein insertase [K03217]
- hfq (LOKO_00840): host factor-I protein [K03666]
- phzF (LOKO_00358): Trans-2,3-dihydro-3-hydroxyanthranilate isomerase [K06998; EC 5.3.3.17]
- luxS (LOKO_03199): S-ribosylhomocysteine lyase [K07173; EC 4.4.1.21]
- kdpE (LOKO_02519): two-component system, OmpR family, KDP operon response regulator KdpE [K07667]
- glrK_1 (LOKO_00536): Sensor histidine kinase GlrK [K07711; EC 2.7.13.3]
- qseF (LOKO_02853): two-component system, NtrC family, response regulator GlrR [K07715]
- zur (LOKO_01951): Fur family transcriptional regulator, zinc uptake regulator [K09823]
- ribD (LOKO_00741): Riboflavin biosynthesis protein RibD [K11752; EC 3.5.4.26, 1.1.1.193]
- arpC (LOKO_02814): outer membrane protein, multidrug efflux system [K18139]
